Organism: Homo sapiens
Evidence: text mining, prediction, high-throughput screens or automatic expansion of pathway diagrams; not curated as such by hand

Text-mined or predicted regulation:
1. Transcription factors without a cited paper, each regulates transcription of [this gene product]: CTCF, EGR1, FOXA1, HNF4A, TFAP2C [PAZAR, DoRothEA confidence D]; HNF4G, MBD1, MBD3, NR2F6 [ReMap, DoRothEA confidence D]

Target: BCAM
Identifier: P50895
Protein name: Basal cell adhesion molecule